Lipoprotein biosynthesis (N-acyl transfer) in Streptomyces corchorusii

Class: Protein modification. Proteins placed by automatic annotation (unreviewed entries).

Member: apolipoprotein N-acyltransferase (EC 2.3.1.269). Genes: lnt (AQJ11_31695, A0A101PX59), lnt (AQJ11_25115, A0A124HLH9)
  N-terminal S-1,2-diacyl-sn-glyceryl-L-cysteinyl-[lipoprotein] + a glycerophospholipid = N-acyl-S-1,2-diacyl-sn-glyceryl-L-cysteinyl-[lipoprotein] + a 2-acyl-sn-glycero-3-phospholipid + H(+) [RHEA:48228]
